Organism: Crinalium epipsammum PCC 9333. Proteins placed by automatic annotation (unreviewed entries).

Sub-pathway: lipid IV(A) from (3R)-3-hydroxytetradecanoyl-[acyl-carrier-protein] and UDP-N-acetyl-alpha-D-glucosamine
Step 1 of 6: acyl-[acyl-carrier-protein]--UDP-N-acetylglucosamine O-acyltransferase (EC 2.3.1.129). Genes: lpxA (Cri9333_1171, K9VVU7)
  a (3R)-hydroxyacyl-[ACP] + UDP-N-acetyl-alpha-D-glucosamine = a UDP-3-O-[(3R)-3-hydroxyacyl]-N-acetyl-alpha-D-glucosamine + holo-[ACP] [RHEA:67812]
Step 2 of 6: UDP-3-O-acyl-N-acetylglucosamine deacetylase (EC 3.5.1.108). Genes: lpxC (Cri9333_1169, K9VX02)
  a UDP-3-O-[(3R)-3-hydroxyacyl]-N-acetyl-alpha-D-glucosamine + H2O = a UDP-3-O-[(3R)-3-hydroxyacyl]-alpha-D-glucosamine + acetate [RHEA:67816]

Pathway: lipid IV(A) biosynthesis (glycolipid biosynthesis) in Crinalium epipsammum PCC 9333.
